phaeogem Aureococcus anophagefferens: chlorophyll cycle
Organism: Aureococcus anophagefferens
3 reactions and 1 gene.

1. RXN-18400
   71-dihydroxychlorophyllide a → chlorophyllide b + H2O  (cytosol)

2. RXN-7674
   chlorophyllide b + phytyl diphosphate + 2 H+ → chlorophyll b + diphosphate  (cytosol)
   Genes: EGB05034

3. chlorophyllide-a:phytyl-diphosphate phytyltransferase
   chlorophyllide a + phytyl diphosphate + H+ ⇌ chlorophyll a + diphosphate  (cytosol)
   Genes: EGB05034